S-adenosyl-L-methionine biosynthesis in Kandleria vitulina DSM 20405

Class: Amino-acid biosynthesis. Proteins placed by automatic annotation (unreviewed entries).

Sub-pathway: S-adenosyl-L-methionine from L-methionine
Step 1 of 1: methionine adenosyltransferase (EC 2.5.1.6). Genes: metK (IV49_GL001389, A0A0R2HD01)
  L-methionine + ATP + H2O = S-adenosyl-L-methionine + phosphate + diphosphate [RHEA:21080]
